MapMan bin: Cell wall organisation > cutin and suberin > cuticular lipid formation > alkane-forming pathway > CER1-CER3 alkane-forming complex > electron supply module > NADH:cytochrome-b5 reductase (CBR)
Species: Cenchrus purpureus
Database: MapMan bin assignment (PLAZA 5.0)
Identifier: 21.9.1.7.1.3.1
Parent bin: Cell wall organisation > cutin and suberin > cuticular lipid formation > alkane-forming pathway > CER1-CER3 alkane-forming complex > electron supply module

Genes assigned to this bin (3):
- GWHGAORA031196
- GWHGAORA038325
- GWHGAORA045239
